# Fatty acid degradation - Paraburkholderia edwinii
KEGG pathway pew00071
Organism: Paraburkholderia edwinii (Prokaryotes > Bacteria > Betaproteobacteria > Paraburkholderia)
Projected from a reference pathway through KEGG orthologs, so not all of it need apply to this organism.
Class: Metabolism > Lipid metabolism

beta-Oxidation (module M00087, complete in this genome):
1) Palmitoyl-CoA => trans-Hexadec-2-enoyl-CoA. Palmitoyl-CoA + FAD <=> trans-Hexadec-2-enoyl-CoA + FADH2 (R01279, EC 1.3.8.7). Catalysed by acyl-CoA dehydrogenase: KZJ38_08445, KZJ38_29050.
2) trans-Hexadec-2-enoyl-CoA <=> (S)-3-Hydroxyhexadecanoyl-CoA. (S)-3-Hydroxyhexadecanoyl-CoA <=> trans-Hexadec-2-enoyl-CoA + H2O (R04738, EC 4.2.1.17). Catalysed by enoyl-CoA hydratase: KZJ38_03770.
3) (S)-3-Hydroxyhexadecanoyl-CoA <=> 3-Oxopalmitoyl-CoA. (S)-3-Hydroxyhexadecanoyl-CoA + NAD+ <=> 3-Oxopalmitoyl-CoA + NADH + H+ (R04737, EC 1.1.1.35). Catalysed by 3-hydroxyacyl-CoA dehydrogenase: KZJ38_10540, KZJ38_20765.
4) 3-Oxopalmitoyl-CoA <=> Tetradecanoyl-CoA + Acetyl-CoA. Tetradecanoyl-CoA + Acetyl-CoA <=> CoA + 3-Oxopalmitoyl-CoA (R03991, EC 2.3.1.16). Catalysed by acetyl-CoA acyltransferase: KZJ38_20760.
5) Tetradecanoyl-CoA => trans-Tetradec-2-enoyl-CoA. Tetradecanoyl-CoA + FAD <=> trans-Tetradec-2-enoyl-CoA + FADH2 (R03990, EC 1.3.8.7). Catalysed by acyl-CoA dehydrogenase: KZJ38_08445, KZJ38_29050.
6) trans-Tetradec-2-enoyl-CoA <=> (S)-3-Hydroxytetradecanoyl-CoA. (S)-3-Hydroxytetradecanoyl-CoA <=> trans-Tetradec-2-enoyl-CoA + H2O (R04740, EC 4.2.1.17). Catalysed by enoyl-CoA hydratase: KZJ38_03770.
7) (S)-3-Hydroxytetradecanoyl-CoA <=> 3-Oxotetradecanoyl-CoA. (S)-3-Hydroxytetradecanoyl-CoA + NAD+ <=> 3-Oxotetradecanoyl-CoA + NADH (R04739, EC 1.1.1.35). Catalysed by 3-hydroxyacyl-CoA dehydrogenase: KZJ38_10540, KZJ38_20765.
8) 3-Oxotetradecanoyl-CoA <=> Lauroyl-CoA + Acetyl-CoA. Lauroyl-CoA + Acetyl-CoA <=> CoA + 3-Oxotetradecanoyl-CoA (R03858, EC 2.3.1.16). Catalysed by acetyl-CoA acyltransferase: KZJ38_20760.
9) Lauroyl-CoA => 2-trans-Dodecenoyl-CoA. Lauroyl-CoA + FAD <=> 2-trans-Dodecenoyl-CoA + FADH2 (R03857, EC 1.3.8.7). Catalysed by acyl-CoA dehydrogenase: KZJ38_08445, KZJ38_29050.
10) 2-trans-Dodecenoyl-CoA <=> (S)-3-Hydroxydodecanoyl-CoA. (S)-3-Hydroxydodecanoyl-CoA <=> 2-trans-Dodecenoyl-CoA + H2O (R04170, EC 4.2.1.17). Catalysed by enoyl-CoA hydratase: KZJ38_03770.
11) (S)-3-Hydroxydodecanoyl-CoA <=> 3-Oxododecanoyl-CoA. (S)-3-Hydroxydodecanoyl-CoA + NAD+ <=> 3-Oxododecanoyl-CoA + NADH + H+ (R04741, EC 1.1.1.35). Catalysed by 3-hydroxyacyl-CoA dehydrogenase: KZJ38_10540, KZJ38_20765.
12) 3-Oxododecanoyl-CoA <=> Decanoyl-CoA + Acetyl-CoA. Decanoyl-CoA + Acetyl-CoA <=> CoA + 3-Oxododecanoyl-CoA (R04742, EC 2.3.1.16). Catalysed by acetyl-CoA acyltransferase: KZJ38_20760.
13) Decanoyl-CoA => trans-Dec-2-enoyl-CoA. Decanoyl-CoA + FAD <=> trans-Dec-2-enoyl-CoA + FADH2 (R04754, EC 1.3.8.7). Catalysed by acyl-CoA dehydrogenase: KZJ38_08445, KZJ38_29050.
14) trans-Dec-2-enoyl-CoA <=> (S)-Hydroxydecanoyl-CoA. (S)-Hydroxydecanoyl-CoA <=> trans-Dec-2-enoyl-CoA + H2O (R04744, EC 4.2.1.17). Catalysed by enoyl-CoA hydratase: KZJ38_03770.
15) (S)-Hydroxydecanoyl-CoA <=> 3-Oxodecanoyl-CoA. (S)-Hydroxydecanoyl-CoA + NAD+ <=> 3-Oxodecanoyl-CoA + NADH + H+ (R04743, EC 1.1.1.35). Catalysed by 3-hydroxyacyl-CoA dehydrogenase: KZJ38_10540, KZJ38_20765.
16) 3-Oxodecanoyl-CoA <=> Octanoyl-CoA + Acetyl-CoA. Octanoyl-CoA + Acetyl-CoA <=> CoA + 3-Oxodecanoyl-CoA (R03778, EC 2.3.1.16). Catalysed by acetyl-CoA acyltransferase: KZJ38_20760.
17) Octanoyl-CoA => trans-Oct-2-enoyl-CoA. Octanoyl-CoA + FAD <=> trans-Oct-2-enoyl-CoA + FADH2 (R03777, EC 1.3.8.7). Catalysed by acyl-CoA dehydrogenase: KZJ38_08445, KZJ38_29050.
18) trans-Oct-2-enoyl-CoA <=> (S)-3-Hydroxyoctanoyl-CoA. (S)-3-Hydroxyoctanoyl-CoA <=> trans-Oct-2-enoyl-CoA + H2O (R04746, EC 4.2.1.17). Catalysed by enoyl-CoA hydratase: KZJ38_03770.
19) (S)-3-Hydroxyoctanoyl-CoA <=> 3-Oxooctanoyl-CoA. (S)-3-Hydroxyoctanoyl-CoA + NAD+ <=> 3-Oxooctanoyl-CoA + NADH + H+ (R04745, EC 1.1.1.35). Catalysed by 3-hydroxyacyl-CoA dehydrogenase: KZJ38_10540, KZJ38_20765.
20) 3-Oxooctanoyl-CoA <=> Hexanoyl-CoA + Acetyl-CoA. Hexanoyl-CoA + Acetyl-CoA <=> CoA + 3-Oxooctanoyl-CoA (R04747, EC 2.3.1.16). Catalysed by acetyl-CoA acyltransferase: KZJ38_20760.
21) Hexanoyl-CoA => trans-Hex-2-enoyl-CoA. Hexanoyl-CoA + FAD <=> trans-Hex-2-enoyl-CoA + FADH2 (R04751, EC 1.3.8.1, 1.3.8.7). Catalysed by butyryl-CoA dehydrogenase: KZJ38_00040; acyl-CoA dehydrogenase: KZJ38_08445, KZJ38_29050.
22) trans-Hex-2-enoyl-CoA <=> (S)-Hydroxyhexanoyl-CoA. (S)-Hydroxyhexanoyl-CoA <=> trans-Hex-2-enoyl-CoA + H2O (R04749, EC 4.2.1.17). Catalysed by enoyl-CoA hydratase: KZJ38_03770.
23) (S)-Hydroxyhexanoyl-CoA <=> 3-Oxohexanoyl-CoA. (S)-Hydroxyhexanoyl-CoA + NAD+ <=> 3-Oxohexanoyl-CoA + NADH + H+ (R04748, EC 1.1.1.35). Catalysed by 3-hydroxyacyl-CoA dehydrogenase: KZJ38_10540, KZJ38_20765.
24) 3-Oxohexanoyl-CoA <=> Butanoyl-CoA + Acetyl-CoA. Acetyl-CoA + Butanoyl-CoA <=> CoA + 3-Oxohexanoyl-CoA (R01177, EC 2.3.1.16, 2.3.1.9). Catalysed by acetyl-CoA C-acetyltransferase: KZJ38_00030, KZJ38_10205, KZJ38_10240, KZJ38_26465; acetyl-CoA acyltransferase: KZJ38_20760.
25) Butanoyl-CoA => Crotonoyl-CoA. Butanoyl-CoA + FAD <=> FADH2 + Crotonoyl-CoA (R01175, EC 1.3.8.1, 1.3.8.7). Catalysed by butyryl-CoA dehydrogenase: KZJ38_00040; acyl-CoA dehydrogenase: KZJ38_08445, KZJ38_29050.
26) Crotonoyl-CoA <=> (S)-3-Hydroxybutanoyl-CoA. (S)-3-Hydroxybutanoyl-CoA <=> Crotonoyl-CoA + H2O (R03026, EC 4.2.1.17). Catalysed by enoyl-CoA hydratase: KZJ38_03770.
27) (S)-3-Hydroxybutanoyl-CoA <=> Acetoacetyl-CoA. (S)-3-Hydroxybutanoyl-CoA + NAD+ <=> Acetoacetyl-CoA + NADH + H+ (R01975, EC 1.1.1.35). Catalysed by 3-hydroxyacyl-CoA dehydrogenase: KZJ38_10540, KZJ38_20765.
28) Acetoacetyl-CoA <=> Acetyl-CoA. 2 Acetyl-CoA <=> CoA + Acetoacetyl-CoA (R00238, EC 2.3.1.16, 2.3.1.9). Catalysed by acetyl-CoA C-acetyltransferase: KZJ38_00030, KZJ38_10205, KZJ38_10240, KZJ38_26465; acetyl-CoA acyltransferase: KZJ38_20760.

Further reactions:
  Hexadecanoic acid <=> Palmitoyl-CoA. ATP + Hexadecanoic acid + CoA <=> AMP + Palmitoyl-CoA + Diphosphate (R01280, EC 6.2.1.3). Catalysed by long-chain-fatty-acid---CoA ligase: KZJ38_03815, KZJ38_09490, KZJ38_10995, KZJ38_32180.
  Glutaryl-CoA => Crotonoyl-CoA. Glutaryl-CoA + FAD <=> FADH2 + Crotonoyl-CoA + CO2 (R02487, EC 1.3.8.6). Catalysed by glutaryl-CoA dehydrogenase: KZJ38_05180.
  Primary alcohol <=> Aldehyde. Primary alcohol + NAD+ <=> Aldehyde + NADH + H+ (R00623, EC 1.1.1.1). Catalysed by S-(hydroxymethyl)glutathione dehydrogenase / alcohol dehydrogenase: KZJ38_20105; alcohol dehydrogenase, propanol-preferring: KZJ38_22850.
  Aldehyde <=> Fatty acid. Aldehyde + NAD+ + H2O <=> Fatty acid + NADH + H+ (R00631, EC 1.2.1.3). Catalysed by aldehyde dehydrogenase (NAD+): KZJ38_04940, KZJ38_15370, KZJ38_22610, KZJ38_27330, KZJ38_29635, KZJ38_35100, KZJ38_13200.
  Oxidized rubredoxin => Reduced rubredoxin. 2 Reduced rubredoxin + NAD+ + H+ <=> 2 Oxidized rubredoxin + NADH (R02000, EC 1.18.1.3). Catalysed by 3-phenylpropionate/trans-cinnamate dioxygenase ferredoxin reductase component: KZJ38_28645.

Modules complete in this genome:
  beta-Oxidation, acyl-CoA synthesis (M00086)
  beta-Oxidation (M00087)
